Sphingolipid metabolism in Madurella mycetomatis

Class: Lipid metabolism. Proteins placed by automatic annotation (unreviewed entries).

Member: sphingolipid 4-desaturase (EC 1.14.19.17). Genes: MMYC01_205616 (A0A175W019)
  an N-acylsphinganine + 2 Fe(II)-[cytochrome b5] + O2 + 2 H(+) = an N-acylsphing-4-enine + 2 Fe(III)-[cytochrome b5] + 2 H2O [RHEA:46544]
Other members. Genes: MMYC01_207391 (A0A175W249), MMYC01_204878 (A0A175W379), MMYC01_204951 (A0A175W5J6)
